Bifidobacterium animalis YL2
============================

Carbohydrate-active enzymes of this genome, by CAZy family (locus or protein name [GenBank protein]).
Taxonomy ID: 28025
Lineage: cellular organisms; Bacteria; Bacillati; Actinomycetota; Actinomycetes; Bifidobacteriales; Bifidobacteriaceae; Bifidobacterium
Glycoside Hydrolases (GH) in 33 proteins; GlycosylTransferases (GT) in 31 proteins; Carbohydrate Esterases (CE) in 5 proteins; Carbohydrate-Binding Modules (CBM) in 8 proteins

GH1 (1): I5Q88_04780 [QQQ89671.1]
GH2 (2): I5Q88_05440 [QQQ91062.1]; I5Q88_01075 [QQQ90466.1]
GH3 (2): I5Q88_03680 [QQQ90909.1]; I5Q88_06750 [QQQ91084.1]
GH5 (1): I5Q88_02190 [QQQ90661.1]
GH13 (6): I5Q88_07095 [QQQ90076.1]; I5Q88_03760 [QQQ90924.1]; I5Q88_03795 [QQQ90931.1]; I5Q88_03070 [QQQ90813.1]; I5Q88_03900 [QQQ90943.1]; I5Q88_04685 [QQQ89654.1]
GH23 (1): I5Q88_03305 [QQQ90852.1]
GH25 (2): I5Q88_03545 [QQQ91029.1]; I5Q88_04895 (fragment) [QQQ89689.1]
GH30 (1): I5Q88_02930 [QQQ90792.1]
GH32 (1): I5Q88_05695 [QQQ89834.1]
GH36 (3): I5Q88_03910 [QQQ90945.1]; I5Q88_03615 [QQQ90900.1]; I5Q88_03935 [QQQ90948.1]
GH42 (2): I5Q88_02595 [QQQ90731.1]; I5Q88_01040 [QQQ90460.1]
GH43 (1): I5Q88_00900 [QQQ90439.1]
GH43+CBM91 (2): I5Q88_00870 [QQQ90433.1]; I5Q88_00855 [QQQ90430.1]
GH51 (1): I5Q88_04370 [QQQ89603.1]
GH77 (2): I5Q88_01615 (MalQ) [QQQ90563.1]; I5Q88_03765 (MalQ) [QQQ90925.1]
GH127 (1): I5Q88_03875 [QQQ90938.1]
GT1 (2): I5Q88_02690 (fragment) [QQQ90747.1]; I5Q88_02695 (fragment) [QQQ90748.1]
GT2 (12): I5Q88_02655 [QQQ90741.1]; I5Q88_02785 [QQQ90763.1]; I5Q88_02645 [QQQ90739.1]; I5Q88_02745 [QQQ90757.1]; I5Q88_03540 [QQQ90889.1]; I5Q88_00995 [QQQ90455.1]; I5Q88_02795 [QQQ90765.1]; I5Q88_03520 [QQQ91028.1]; I5Q88_03525 [QQQ90886.1]; I5Q88_01005 [QQQ90457.1]; I5Q88_03560 [QQQ90891.1]; I5Q88_02445 [QQQ90705.1]
GT4 (6): I5Q88_00380 [QQQ90344.1]; I5Q88_06385 [QQQ89957.1]; I5Q88_07355 (GlgA) [QQQ91097.1]; I5Q88_02710 [QQQ90751.1]; I5Q88_07680 [QQQ90173.1]; I5Q88_02635 [QQQ90737.1]
GT28 (1): I5Q88_05910 (MurG) [QQQ89875.1]
GT32 (2): I5Q88_02660 [QQQ90742.1]; I5Q88_02650 [QQQ90740.1]
GT35 (1): I5Q88_04420 [QQQ89613.1]
GT39 (1): I5Q88_03655 [QQQ90905.1]
GT51 (2): I5Q88_05165 [QQQ89739.1]; I5Q88_02460 [QQQ90708.1]
GT111 (1): I5Q88_02545 [QQQ90722.1]
GT119 (2): I5Q88_04475 [QQQ89622.1]; I5Q88_05905 [QQQ89874.1]
GTnc (1): I5Q88_06865 [QQQ90036.1]
CE2 (1): I5Q88_04775 [QQQ89670.1]
CE4 (2): I5Q88_04885 [QQQ89687.1]; I5Q88_04635 [QQQ91053.1]
CE20 (1): I5Q88_00865 [QQQ90432.1]
CEnc (1): I5Q88_01125 [QQQ90476.1]
CBM23 (1): I5Q88_04150 (fragment) [QQQ89573.1]
CBM48+GH13 (4): I5Q88_01600 (GlgX) [QQQ90560.1]; I5Q88_06990 (GlgX) [QQQ91089.1]; I5Q88_03740 [QQQ90920.1]; I5Q88_06900 (GlgB) [QQQ90042.1]
CBM50 (1): I5Q88_05845 [QQQ89862.1]